Organism: Peucedramus taeniatus. Proteins placed by automatic annotation (unreviewed entries).

Member: 3-hydroxyisobutyryl-CoA hydrolase (EC 3.1.2.4). Genes: Hibch (PEUTAE_R09165, A0A852EV59)
  3-hydroxy-2-methylpropanoyl-CoA + H2O = 3-hydroxy-2-methylpropanoate + CoA + H(+) [RHEA:20888]

Pathway: L-valine degradation (amino-acid degradation) in Peucedramus taeniatus.
